Organism: Rubrivivax gelatinosus IL144. Proteins placed by automatic annotation (unreviewed entries).

Sub-pathway: xanthine from guanine
Step 1 of 1: guanine deaminase (EC 3.5.4.3). Genes: guaD (RGE_39980, I0HWE7)
  guanine + H2O + H(+) = xanthine + NH4(+) [RHEA:14665]

Pathway: guanine degradation (purine metabolism) in Rubrivivax gelatinosus IL144.
